A KEGG organism pathway
Organism: Pararhodospirillum photometricum (Prokaryotes > Bacteria > Alphaproteobacteria > Pararhodospirillum)
Derived from the reference map by orthology, which does not show that the pathway is active here.
Only part of this genome's gene assignments is listed here.

[Reactions]
di-trans,poly-cis-Undecaprenyl diphosphate => di-trans,poly-cis-Undecaprenyl phosphate. di-trans,poly-cis-Undecaprenyl diphosphate + H2O <=> di-trans,poly-cis-Undecaprenyl phosphate + Orthophosphate (R05627, EC 3.6.1.27). Catalysed by undecaprenyl-diphosphatase: uppP1 (RSPPHO_00469), bacA (RSPPHO_01861).

The pathway described above: Teichoic acid biosynthesis - Pararhodospirillum photometricum
KEGG pathway rpm00552
Class: Metabolism > Glycan biosynthesis and metabolism
